Pathway: Porphyrin metabolism - Arthrobacter polaris
KEGG pathway apoa00860
Organism: Arthrobacter polaris (Prokaryotes > Bacteria > Actinomycetota > Arthrobacter)
Projected from a reference pathway through KEGG orthologs, so not all of it need apply to this organism.
Only part of this genome's gene assignments is listed here.
Class: Metabolism > Metabolism of cofactors and vitamins

## Heme biosynthesis, plants and bacteria, glutamate => heme (module M00121, partly present)
1) L-Glutamate => L-Glutamyl-tRNA(Glu). tRNA(Glu) + L-Glutamate + ATP <=> L-Glutamyl-tRNA(Glu) + Diphosphate + AMP (R05578, EC 6.1.1.17). Catalysed by glutamyl-tRNA synthetase: J0916_09115.
2) L-Glutamyl-tRNA(Glu) => (S)-4-Amino-5-oxopentanoate. Reaction R04109.
3) (S)-4-Amino-5-oxopentanoate => 5-Aminolevulinate. 5-Aminolevulinate <=> (S)-4-Amino-5-oxopentanoate (R02272, EC 5.4.3.8). Catalysed by glutamate-1-semialdehyde 2,1-aminomutase: J0916_10855.
4) 5-Aminolevulinate => Porphobilinogen. 2 5-Aminolevulinate <=> Porphobilinogen + 2 H2O (R00036, EC 4.2.1.24). Catalysed by porphobilinogen synthase: hemB (J0916_10860).
5) Porphobilinogen => Hydroxymethylbilane. 4 Porphobilinogen + H2O <=> Hydroxymethylbilane + 4 Ammonia (R00084, EC 2.5.1.61). Catalysed by hydroxymethylbilane synthase: hemC (J0916_10865).
6) Hydroxymethylbilane => Uroporphyrinogen III. Reaction R03165.
7) Uroporphyrinogen III => Coproporphyrinogen III. Uroporphyrinogen III <=> Coproporphyrinogen III + 4 CO2 (R03197, EC 4.1.1.37). Catalysed by uroporphyrinogen decarboxylase: hemE (J0916_10885).
8) Coproporphyrinogen III => Protoporphyrinogen IX. Reaction R03220 or R06895.
9) Protoporphyrinogen IX => Protoporphyrin. Reaction R03222 or R09489 or R12605.
10) Protoporphyrin => Heme. Protoporphyrin + Fe2+ <=> Heme + 2 H+ (R00310, EC 4.98.1.1). Catalysed by protoporphyrin/coproporphyrin ferrochelatase: J0916_10870.

## Siroheme biosynthesis, glutamyl-tRNA => siroheme (module M00846, partly present)
1) L-Glutamyl-tRNA(Glu) => (S)-4-Amino-5-oxopentanoate. Reaction R04109.
2) (S)-4-Amino-5-oxopentanoate => 5-Aminolevulinate. Reaction R02272 (J0916_10855), as in step 3 of module M00121.
3) 5-Aminolevulinate => Porphobilinogen. Reaction R00036 (hemB), as in step 4 of module M00121.
4) Porphobilinogen => Hydroxymethylbilane. Reaction R00084 (hemC), as in step 5 of module M00121.
5) Hydroxymethylbilane => Uroporphyrinogen III. Reaction R03165.
6) Uroporphyrinogen III => Precorrin 2. 2 S-Adenosyl-L-methionine + Uroporphyrinogen III <=> 2 S-Adenosyl-L-homocysteine + Precorrin 2 (R03194, EC 2.1.1.107). Catalysed by uroporphyrin-III C-methyltransferase / precorrin-2 dehydrogenase / sirohydrochlorin ferrochelatase: cobA (J0916_12755).
7) Precorrin 2 => Sirohydrochlorin. Precorrin 2 + NAD+ <=> Sirohydrochlorin + NADH + H+ (R03947, EC 1.3.1.76). Catalysed by uroporphyrin-III C-methyltransferase / precorrin-2 dehydrogenase / sirohydrochlorin ferrochelatase: cobA.
8) Sirohydrochlorin => Siroheme. Siroheme + 2 H+ <=> Fe2+ + Sirohydrochlorin (R02864, EC 4.99.1.4). Catalysed by uroporphyrin-III C-methyltransferase / precorrin-2 dehydrogenase / sirohydrochlorin ferrochelatase: cobA.

## Further reactions
Coproporphyrin III => Fe-coproporphyrin III. Fe-coproporphyrin III + 2 H+ <=> Coproporphyrin III + Fe2+ (R11329, EC 4.99.1.9). Catalysed by protoporphyrin/coproporphyrin ferrochelatase: J0916_10870.
Uroporphyrinogen I => Coproporphyrinogen I. Uroporphyrinogen I <=> Coproporphyrinogen I + 4 CO2 (R04972, EC 4.1.1.37). Catalysed by uroporphyrinogen decarboxylase: hemE.
Protoporphyrin => Magnesium protoporphyrin. ATP + Protoporphyrin + Magnesium cation + H2O <=> ADP + Orthophosphate + Magnesium protoporphyrin + 2 H+ (R03877, EC 6.6.1.1). Catalysed by magnesium chelatase subunit I: J0916_11595.
Fe2+ => Fe3+. Oxygen + 4 Fe2+ + 4 H+ <=> 4 Fe3+ + 2 H2O (R00078, EC 1.16.3.1). Catalysed by multicopper oxidase: J0916_05510.
Heme => Heme O. Heme + H2O + trans,trans-Farnesyl diphosphate <=> Heme O + Diphosphate (R07411, EC 2.5.1.141). Catalysed by heme o synthase: J0916_06910.
Heme O => Heme A. Heme O + H2O + 2 Acceptor <=> Heme A + 2 Reduced acceptor (R07412, EC 1.17.99.9). Catalysed by heme a synthase: J0916_06900.
Heme => Biliverdin + Fe2+. Heme + 6 Reduced ferredoxin + 3 Oxygen + 6 H+ <=> Biliverdin + Fe2+ + CO + 6 Oxidized ferredoxin + 3 H2O (R11579, EC 1.14.15.20). Catalysed by heme oxygenase (biliverdin-producing, ferredoxin): J0916_15285.
